L-arabinan degradation in Botrytis hyacinthi

Class: Glycan metabolism. Proteins placed by automatic annotation (unreviewed entries).

Other members. Genes: BHYA_0055g00400 (A0A4Z1GR20), BHYA_0083g00320 (A0A4Z1GXP4), BHYA_0005g00530 (A0A4Z1H1S6), BHYA_0050g00490 (A0A4Z1H2Y4), BHYA_0010g00470 (A0A4Z1HB87)
